Organism: Novispirillum itersonii. Proteins placed by automatic annotation (unreviewed entries).

Member: glucosamine-1-phosphate N-acetyltransferase (EC 2.3.1.157); UDP-N-acetylglucosamine diphosphorylase (EC 2.7.7.23). Genes: glmU (FHS48_002617, A0A7W9ZIC2)
  alpha-D-glucosamine 1-phosphate + acetyl-CoA = N-acetyl-alpha-D-glucosamine 1-phosphate + CoA + H(+) [RHEA:13725]
  N-acetyl-alpha-D-glucosamine 1-phosphate + UTP + H(+) = UDP-N-acetyl-alpha-D-glucosamine + diphosphate [RHEA:13509]
Member: UDP-3-O-(3-hydroxymyristoyl)glucosamine N-acyltransferase (EC 2.3.1.191). Genes: lpxD (FHS48_001577, A0A7X0DNE4)
  a UDP-3-O-[(3R)-3-hydroxyacyl]-alpha-D-glucosamine + a (3R)-hydroxyacyl-[ACP] = a UDP-2-N,3-O-bis[(3R)-3-hydroxyacyl]-alpha-D-glucosamine + holo-[ACP] + H(+) [RHEA:53836]

Pathway: LPS lipid A biosynthesis (bacterial outer membrane biogenesis) in Novispirillum itersonii.
